Organism: Gallus gallus

Receptors in cell-cell communication lists:
1. CNTFR (Ciliary neurotrophic factor receptor subunit alpha): listed by ConnectomeDB2025; inferred from the human pair; PMID 16051226, 7810882, 8627290
2. IL6R: listed by ConnectomeDB2025; inferred from the human pair; PMID 12643274
3. IL6ST: listed by ConnectomeDB2025; inferred from the human pair; PMID 16051226
4. LIFR: listed by ConnectomeDB2025; inferred from the human pair; PMID 16051226

Ligand: CNTF
Protein name: Ciliary neurotrophic factor